EMBL GEMs Desulfovibrio dechloracetivorans BerOc1: Transport, Outer Membrane Porin
Organism: Desulfovibrio dechloracetivorans BerOc1
62 reactions and 3 genes.
The model file names no subsystems; reactions are grouped by the subsystem or pathway that their identifiers have in BiGG, VMH, KEGG or MetaCyc, so a group may be only a fragment of its pathway.

- Acetate [extracellular space] ⇌ Acetate [periplasm]. Acetate transport via diffusion (extracellular to periplasm), encoded by WP_071544929.1.
- Adenine [extracellular space] ⇌ Adenine [periplasm]. Adenine transport via diffusion (extracellular to periplasm), no gene assigned.
- D-Alanyl-D-alanine [extracellular space] ⇌ D-Alanyl-D-alanine [periplasm]. D-alanyl-D-alanine (DalaDala) transport via diffusion (extracellular to periplasm), no gene assigned.
- N-Acetyl-D-glucosamine(anhydrous)N-Acetylmuramic acid [extracellular space] ⇌ N-Acetyl-D-glucosamine(anhydrous)N-Acetylmuramic acid [periplasm]. GlcNAc-anhMurNAc transport via diffusion (extracellular to periplasm), no gene assigned.
- Arsenite [extracellular space] ⇌ Arsenite [periplasm]. Arsenite transport via diffusion (extracellular to periplasm), no gene assigned.
- Butyrate (n-C4:0) [extracellular space] ⇌ Butyrate (n-C4:0) [periplasm]. Butyrate transport via diffusion (extracellular to periplasm), encoded by WP_071544929.1.
- Calcium [extracellular space] ⇌ Calcium [periplasm]. Calcium (Ca+2) transport via diffusion (extracellular to periplasm) (EC 3.6.3.8), encoded by WP_071544929.1.
- Cadmium [extracellular space] ⇌ Cadmium [periplasm]. Cadmium (Cd+2) transport via diffusion (extracellular to periplasm), encoded by WP_071544929.1.
- N,N'-diacetylchitobiose [extracellular space] ⇌ N,N'-diacetylchitobiose [periplasm]. Chitobiose transport via diffusion (extracellular to periplasm), no gene assigned.
- Chloride [extracellular space] ⇌ Chloride [periplasm]. Chloride (Cl-1) transport via diffusion (extracellular to periplasm), encoded by WP_071544929.1.
- CO2 [extracellular space] ⇌ CO2 [periplasm]. CO2 transport via diffusion (extracellular to periplasm), encoded by WP_071544929.1.
- Co2+ [extracellular space] ⇌ Co2+ [periplasm]. Cobalt (Co+2) transport via diffusion (extracellular to periplasm), encoded by WP_071544929.1.
- Cu2+ [extracellular space] ⇌ Cu2+ [periplasm]. Copper (Cu+2) transport via diffusion (extracellular to periplasm), encoded by WP_071544929.1.
- Cu+ [extracellular space] ⇌ Cu+ [periplasm]. Copper (Cu+1) transport via diffusion (extracellular to periplasm), encoded by WP_071544929.1.
- D Arabinose [extracellular space] ⇌ D Arabinose [periplasm]. D-arabinose transport via diffusion (extracellular to periplasm), encoded by WP_084641193.1.
- Decanoate (n-C10:0) [extracellular space] ⇌ Decanoate (n-C10:0) [periplasm]. Decanoate transport via diffusion (extracellular to periplasm), no gene assigned.
- 2-Dehydro-3-deoxy-D-gluconate [extracellular space] ⇌ 2-Dehydro-3-deoxy-D-gluconate [periplasm]. 2-dehydro-3-deoxy-D-gluconate transport via diffusion (extracellular to periplasm), no gene assigned.
- Ethanol [extracellular space] ⇌ Ethanol [periplasm]. Ethanol transport via diffusion (extracellular to periplasm), encoded by WP_071544929.1.
- Fe2+ [extracellular space] ⇌ Fe2+ [periplasm]. Iron (II) transport via diffusion (extracellular to periplasm), encoded by WP_071544929.1.
- Fe3+ [extracellular space] ⇌ Fe3+ [periplasm]. Iron (III) transport via diffusion (extracellular to periplasm), encoded by WP_071544929.1.
- Formate [extracellular space] ⇌ Formate [periplasm]. Formate transport via diffusion (extracellular to periplasm), encoded by WP_071544929.1.
- D-Galacturonate [extracellular space] ⇌ D-Galacturonate [periplasm]. D-galacturonate transport via diffusion (extracellular to periplasm), encoded by WP_071544929.1.
- D-Glucose [extracellular space] ⇌ D-Glucose [periplasm]. Glucose transport via diffusion (extracellular to periplasm), no gene assigned.
- D-Glucuronate [extracellular space] ⇌ D-Glucuronate [periplasm]. D-glucuronat transport via diffusion (extracellular to periplasm), encoded by WP_071544929.1.
- Glycerol [extracellular space] ⇌ Glycerol [periplasm]. Glycerol transport via diffusion (extracellular to periplasm), encoded by WP_071544929.1.
- H2O [extracellular space] ⇌ H2O [periplasm]. H2O transport via diffusion (extracellular to periplasm), encoded by WP_071544929.1 or WP_071546710.1 (can also be spontaneous).
- Hydrogen sulfide [extracellular space] ⇌ Hydrogen sulfide [periplasm]. H2s transport via diffusion (extracellular to periplasm), no gene assigned.
- H2 [extracellular space] ⇌ H2 [periplasm]. Hydrogen transport via diffusion (extracellular to periplasm), encoded by WP_071544929.1.
- 3-hydroxycinnamic acid [extracellular space] ⇌ 3-hydroxycinnamic acid [periplasm]. 3-hydroxycinnamic acid transport via diffusion (extracellular to periplasm), no gene assigned.
- L-Histidine [extracellular space] ⇌ L-Histidine [periplasm]. L-histidine transport via diffusion (extracellular to periplasm), no gene assigned.
- 3-(3-hydroxy-phenyl)propionate [extracellular space] ⇌ 3-(3-hydroxy-phenyl)propionate [periplasm]. 3-(3-hydroxyphenyl)propionate transport via diffusion (extracellular to periplasm), no gene assigned.
- H+ [extracellular space] ⇌ H+ [periplasm]. Proton transport via diffusion (extracellular to periplasm), encoded by WP_071544929.1.
- Hypoxanthine [extracellular space] ⇌ Hypoxanthine [periplasm]. Hypoxanthine transport via diffusion (extracellular to periplasm), encoded by WP_071544929.1.
- L-Isoleucine [extracellular space] ⇌ L-Isoleucine [periplasm]. L-isoleucine transport via diffusion (extracellular to periplasm), encoded by WP_071544929.1.
- Potassium [extracellular space] ⇌ Potassium [periplasm]. Potassium transport via diffusion (extracellular to periplasm), encoded by WP_071544929.1.
- L-Leucine [extracellular space] ⇌ L-Leucine [periplasm]. L-leucine transport via diffusion (extracellular to periplasm), encoded by WP_071544929.1.
- L-Lysine [extracellular space] ⇌ L-Lysine [periplasm]. L-lysine transport via diffusion (extracellular to periplasm), encoded by WP_071544929.1.
- Methanol [extracellular space] ⇌ Methanol [periplasm]. Methanol transport via diffusion (extracellular to periplasm), encoded by WP_071544929.1.
- Magnesium [extracellular space] ⇌ Magnesium [periplasm]. Magnesium (Mg+2) transport via diffusion (extracellular to periplasm), encoded by WP_071544929.1.
- Mn2+ [extracellular space] ⇌ Mn2+ [periplasm]. Manganese (Mn+2) transport via diffusion (extracellular to periplasm), encoded by WP_071544929.1.
- Methanesulfonate [extracellular space] ⇌ Methanesulfonate [periplasm]. Methanesulfonate transport via diffusion (extracellular to periplasm), encoded by WP_071544929.1.
- Sodium [extracellular space] ⇌ Sodium [periplasm]. Sodium transport via diffusion (extracellular to periplasm), encoded by WP_071544929.1.
- Ammonium [extracellular space] ⇌ Ammonium [periplasm]. Ammonia transport via diffusion (extracellular to periplasm), encoded by WP_071544929.1 (can also be spontaneous).
- Nickel [extracellular space] ⇌ Nickel [periplasm]. Nickel transport via diffusion (extracellular to periplasm), encoded by WP_071544929.1.
- Nitrite [extracellular space] ⇌ Nitrite [periplasm]. Nitrite transport via diffusion (extracellular to periplasm), encoded by WP_071544929.1.
- Nitrate [extracellular space] ⇌ Nitrate [periplasm]. Nitrate transport via diffusion (extracellular to periplasm), encoded by WP_071544929.1.
- Octanoate (n-C8:0) [extracellular space] ⇌ Octanoate (n-C8:0) [periplasm]. Octanoate transport via diffusion (extracellular to periplasm), no gene assigned.
- L-Phenylalanine [extracellular space] ⇌ L-Phenylalanine [periplasm]. L-phenylalanine transport via diffusion (extracellular to periplasm), no gene assigned.
- Phosphate [extracellular space] ⇌ Phosphate [periplasm]. Phosphate transport via diffusion (extracellular to periplasm), encoded by WP_071544929.1.
- Propionate (n-C3:0) [extracellular space] ⇌ Propionate (n-C3:0) [periplasm]. Propionate transport via diffusion, encoded by WP_071544929.1.
- Putrescine [extracellular space] ⇌ Putrescine [periplasm]. Putrescine transport via diffusion (extracellular to periplasm), no gene assigned.
- Pyruvate [extracellular space] ⇌ Pyruvate [periplasm]. Pyruvate transport via diffusion (extracellular to periplasm), encoded by WP_071544929.1.
- D-Ribose [extracellular space] ⇌ D-Ribose [periplasm]. Ribose transport via diffusion (extracellular to periplasm), no gene assigned.
- Sulfite [extracellular space] ⇌ Sulfite [periplasm]. Sulfite transport via diffusion (extracellular to periplasm), encoded by WP_071544929.1.
- Sulfate [extracellular space] ⇌ Sulfate [periplasm]. Sulfate transport via diffusion (extracellular to periplasm), encoded by WP_071544929.1.
- Spermidine [extracellular space] ⇌ Spermidine [periplasm]. Spermidine transport via diffusion (extracellular to periplasm), no gene assigned.
- L-tartrate [extracellular space] ⇌ L-tartrate [periplasm]. Tartrate transport via diffusion (extracellular to periplasm), no gene assigned.
- Taurine [extracellular space] ⇌ Taurine [periplasm]. Taurine transport via diffusion (extracellular to periplasm), encoded by WP_071544929.1.
- Thiosulfate [extracellular space] ⇌ Thiosulfate [periplasm]. Thiosulfate transport via diffusion (extracellular to periplasm), encoded by WP_071544929.1.
- UDPglucose [extracellular space] ⇌ UDPglucose [periplasm]. UDPglucose transport via diffusion (extracellular to periplasm), no gene assigned.
- L-Valine [extracellular space] ⇌ L-Valine [periplasm]. L-valine transport via diffusion (extracellular to periplasm), encoded by WP_071544929.1.
- Zinc [extracellular space] ⇌ Zinc [periplasm]. Zinc (Zn+2) transport via diffusion (extracellular to periplasm), encoded by WP_071544929.1.

Genes: WP_071544929.1, WP_084641193.1, WP_071546710.1